# Lysine degradation - Micromonas pusilla
KEGG pathway mpp00310
Organism: Micromonas pusilla (Eukaryotes > Plants > Green algae > Mamiellophyceae)
Derived from the reference map by orthology, which does not show that the pathway is active here.
Class: Metabolism > Amino acid metabolism

## Reactions
- [Dihydrolipoyllysine-residue succinyltransferase] S-glutaryldihydrolipoyllysine => Glutaryl-CoA. Glutaryl-CoA + Enzyme N6-(dihydrolipoyl)lysine <=> CoA + [Dihydrolipoyllysine-residue succinyltransferase] S-glutaryldihydrolipoyllysine (R02571, EC 2.3.1.61). Catalysed by 2-oxoglutarate dehydrogenase E2 component (dihydrolipoamide succinyltransferase): MICPUCDRAFT_65465.
- Enzyme N6-(dihydrolipoyl)lysine => Enzyme N6-(lipoyl)lysine. Enzyme N6-(dihydrolipoyl)lysine + NAD+ <=> Enzyme N6-(lipoyl)lysine + NADH + H+ (R07618, EC 1.8.1.4). Catalysed by dihydrolipoyl dehydrogenase: DLDH-GCSL (MICPUCDRAFT_28757), DLDH2-GCSL2 (MICPUCDRAFT_34732).
- L-Hydroxylysine => 5-Phosphooxy-L-lysine. GTP + L-Hydroxylysine <=> GDP + 5-Phosphooxy-L-lysine (R03378, EC 2.7.1.81). Catalysed by hydroxylysine kinase: MICPUCDRAFT_59381.
- Protein lysine => Protein N6-methyl-L-lysine. Protein lysine + S-Adenosyl-L-methionine <=> Protein N6-methyl-L-lysine + S-Adenosyl-L-homocysteine (R03875, EC 2.1.1.354, 2.1.1.355, 2.1.1.357). Catalysed by [histone H3]-lysine9 N-trimethyltransferase SUV39H: MICPUCDRAFT_54214; [histone H3]-lysine36 N-dimethyltransferase SETMAR: MICPUCDRAFT_68459; [histone H3]-lysine4 N-trimethyltransferase ATXR3: MICPUCDRAFT_51562, MICPUCDRAFT_52469.
- Protein N6-methyl-L-lysine => Protein N6,N6-dimethyl-L-lysine. S-Adenosyl-L-methionine + Protein N6-methyl-L-lysine <=> S-Adenosyl-L-homocysteine + Protein N6,N6-dimethyl-L-lysine (R04866, EC 2.1.1.354, 2.1.1.355, 2.1.1.357). Catalysed by [histone H3]-lysine9 N-trimethyltransferase SUV39H: MICPUCDRAFT_54214; [histone H3]-lysine36 N-dimethyltransferase SETMAR: MICPUCDRAFT_68459; [histone H3]-lysine4 N-trimethyltransferase ATXR3: MICPUCDRAFT_51562, MICPUCDRAFT_52469.
- Protein N6,N6-dimethyl-L-lysine => Protein N6,N6,N6-trimethyl-L-lysine. S-Adenosyl-L-methionine + Protein N6,N6-dimethyl-L-lysine <=> S-Adenosyl-L-homocysteine + Protein N6,N6,N6-trimethyl-L-lysine (R04867, EC 2.1.1.354, 2.1.1.355). Catalysed by [histone H3]-lysine9 N-trimethyltransferase SUV39H: MICPUCDRAFT_54214; [histone H3]-lysine4 N-trimethyltransferase ATXR3: MICPUCDRAFT_51562, MICPUCDRAFT_52469.
- 4-Trimethylammoniobutanal => 4-Trimethylammoniobutanoate. 4-Trimethylammoniobutanal + NAD+ + H2O <=> 4-Trimethylammoniobutanoate + NADH + H+ (R03283, EC 1.2.1.3). Catalysed by aldehyde dehydrogenase (NAD+): MICPUCDRAFT_21368, MICPUCDRAFT_55745.
